Glyoxylate and dicarboxylate metabolism in Klebsiella pneumoniae subsp. ozaenae

Class: Carbohydrate metabolism. Proteins placed by automatic annotation (unreviewed entries).

Member: 2-dehydro-3-deoxy-phosphogluconate aldolase (EC 4.1.2.14). Genes: eda (NCTC5050_04957, A0A378BGK6)
  2-dehydro-3-deoxy-6-phospho-D-gluconate = D-glyceraldehyde 3-phosphate + pyruvate [RHEA:17089]
